Heme synthesis in Acidobacterium ailaaui PMMR2
Subsystem of AGORA2 Acidobacterium ailaaui PMMR2, a genome-scale metabolic model of Acidobacterium ailaaui PMMR2, version 2.01. It holds 10 reactions and 9 genes.

1. glutamate-1-semialdehyde aminotransferase, EC 5.4.3.8
   L-Glutamate 1-semialdehyde <=> 5-Amino-4-oxopentanoate  (cytosol)
   Genes: N655_RS0110175
   MetaNetX MNXR2422

2. Porphobilinogen Synthase, EC 4.2.1.24
   2 5-Amino-4-oxopentanoate => 2 H2O + H+ + Porphobilinogen  (cytosol)
   Genes: N655_RS0106135
   Rhea 24067; KEGG R00036; MetaNetX MNXR103095

3. Hydroxymethylbilane Synthase, EC 2.5.1.61, 4.3.1.8
   H2O + 4 Porphobilinogen => Hydroxymethylbilane + 4 Ammonium  (cytosol)
   Genes: N655_RS0101000
   Rhea 13188; KEGG R00084; MetaNetX MNXR100658

4. Uroporphyrinogen-Iii Synthase, EC 4.2.1.75
   Hydroxymethylbilane => H2O + Uroporphyrinogen III  (cytosol)
   Genes: N655_RS16640
   KEGG R03165; MetaNetX MNXR105139

5. Uroporphyrinogen Decarboxylase (Uroporphyrinogen Iii), EC 4.1.1.37
   4 H+ + Uroporphyrinogen III => 4 CO2 + Coproporphyrinogen III  (cytosol)
   Genes: N655_RS0114095
   KEGG R03197; MetaNetX MNXR105140

6. Coproporphyrinogen Oxidase (O2 Required), EC 1.3.3.3
   Coproporphyrinogen III + 2 H+ + O2 => 2 CO2 + 2 H2O + Protoporphyrinogen IX  (cytosol)
   Genes: N655_RS0103745
   Rhea 18260; KEGG R03220; MetaNetX MNXR96880

7. protoporphyrin hydrolase, EC 1.3.3.4
   3 O2 + 2 Protoporphyrinogen IX => 6 H2O + 2 Protoporphyrin  (cytosol)
   Genes: N655_RS0114085
   MetaNetX MNXR69777

8. Ferrochelatase, Cytosol
   Fe2+ + Protoporphyrin => 2 H+ + Protoheme  (cytosol)
   Genes: N655_RS0114090
   MetaNetX MNXR70157

9. Heme O synthase, EC 2.5.1.-
   Farnesyl diphosphate + H2O + Protoheme => Heme O + Diphosphate  (cytosol)
   Genes: N655_RS0114030
   MetaNetX MNXR83103

10. uroporphyrinogen decarboxylase (uroporphyrinogen I), EC 4.1.1.37
   UroporphyrinogenI + 4 H+ => 4 CO2 + Coproporphyrinogen I  (cytosol)
   Genes: N655_RS0114095
   MetaNetX MNXR5289